# Mitophagy - animal - Monodelphis domestica (gray short-tailed opossum)
KEGG pathway mdo04137
Organism: Monodelphis domestica (gray short-tailed opossum) (Eukaryotes > Animals > Mammals > Didelphimorphia)
Genes are placed on KEGG's reference pathway by orthology. The organism may not use every step.
Class: Cellular Processes > Transport and catabolism

Mitochondria act as the energy powerhouse of the cell, and are essential for eukaryotic cells to grow and function normally. However, deleterious byproducts of oxidative phosphorylation process called reactive oxidative species (ROS) lead to mitochondrial dysfunction. If the damage is too excessive to be repaired, such mitochondria are selectively recognized and targeted for degradation by a specific mode of autophagy, termed mitophagy. The loss of the mitochondrial membrane potential can induce mitophagy, involving the kinase PINK1 and the E3 ligase Parkin. PINK1 serves as the sensor for the mitochondrial depolarization and recruits Parkin, followed by ubiquitin-dependent recruitment of mitophagy receptors. There are also several PINK1/Parkin-independent mitophagy pathways, in which a group of LIR-containing receptors are required in response to different stimuli. Mitophagy contributes to the maintenance of a healthy mitochondrial network and the prevention of programmed cell death.

[Interactions and regulation (reference wiring, genes placed by orthology)]
* AMFR activates the complex of UBA52 group (UBA52, RPS27A, UBC, 100619355 [RP-L40e], 100021198 [UBB_C]) + MFN1 group (MFN1, MFN2, RHOT1, RHOT2, FKBP8, TOMM70) by ubiquitination.
* SMURF1/SMURF2 activates the complex of UBA52 group + MFN1 group by ubiquitination.
* TRAF2 activates the complex of UBA52 group + MFN1 group by ubiquitination.
* MARCHF5 activates the complex of UBA52 group + MFN1 group by ubiquitination.
* AMBRA1 activates PINK1 and HUWE1.
* PINK1 activates BCL2L1 by phosphorylation.
* BCL2L1 inhibits PGAM5.
* PGAM5 inhibits FUNDC1 by dephosphorylation.
* FUNDC1 binds GABARAP group (GABARAP, GABARAPL1, GABARAPL2, MAP1LC3B, MAP1LC3C, MAP1LC3A, 100010204 [GABARAP]).
* HUWE1 activates the complex of UBA52 group + MFN1 group by ubiquitination.
* The complex of PINK1 + TOMM40/TOMM40L + TOMM70 + TOMM20L/TOMM20 + TOMM7 activates SIAH1, ARIH1 and BECN1.
* The complex of PINK1 + TOMM40/TOMM40L + TOMM70 + TOMM20L/TOMM20 + TOMM7 activates PRKN by phosphorylation.
* ARIH1 activates the complex of UBA52 group + MFN1 group by ubiquitination.
* SIAH1 activates the complex of UBA52 group + MFN1 group by ubiquitination.
* PRKN activates the complex of UBA52 group + MFN1 group by ubiquitination.
* PRKN inhibits MFN2.
* MFN2 binds OPA1.
* MUL1 activates the complex of UBA52 group + MFN1 group by ubiquitination.
* USP8 activates PRKN.
* USP15 inhibits MFN1 group.
* MFN1 group binds TAX1BP1/100011071 [TAX1BP1], SQSTM1, CALCOCO2, OPTN/100031903 [OPTN] and NBR1.
* CALCOCO2 binds GABARAP group.
* SQSTM1 binds GABARAP group.
* TAX1BP1/100011071 [TAX1BP1] binds GABARAP group.
* NBR1 binds GABARAP group.
* OPTN/100031903 [OPTN] binds GABARAP group.
* USP30 inhibits MFN1 group.
* CSNK2A1/CSNK2A2/CSNK2B inhibits FUNDC1 by phosphorylation.
* SRC inhibits FUNDC1 by phosphorylation.
* ULK1 activates FUNDC1, BNIP3 and BNIP3L by phosphorylation.
* BNIP3L binds GABARAP group.
* BNIP3 binds GABARAP group.
* EIF2AK3 phosphorylates EIF2S1.
* EIF2S1 activates ATF4.
* ATF4 induces expression of PRKN.
* HRAS group (HRAS, KRAS, NRAS, MRAS, RRAS, RRAS2, 100022523 [NRAS]) indirectly activates HIF1A.
* HIF1A induces expression of BNIP3 and BNIP3L.
* MAPK9/MAPK10 activates JUN by phosphorylation.
* E2F1 induces expression of BNIP3.
* RELA represses expression of BNIP3.
* BCL2L13 binds GABARAP group.
* FKBP8 binds GABARAP group.
* MUL1 binds GABARAP group.
* SAMM50 binds GABARAP group.
* PHB2 binds GABARAP group.
* NLRX1 binds GABARAP group.
* MTX1/MTX2/MTX3 binds GABARAP group.
* FOXO3 activates CITED2.
* CITED2 represses expression of BNIP3L.
* TP53 induces expression of BNIP3L.
* RABGEF1 activates RAB5A/RAB5B/RAB5C.
* The complex of MON1B/MON1A + CCZ1 activates RAB7A/RAB7B.
* PRKN indirectly activates MITF, TFEB and TFE3.
* FIS1 activates TBC1D15/TBC1D17/103094457 [TBC1D15].
* TBC1D15/TBC1D17/103094457 [TBC1D15] activates RAB7A/RAB7B.

[Genes]
* HRAS (100032921): HRas proto-oncogene, GTPase [K02833]
* UBA52 (100012532): ubiquitin A-52 residue ribosomal protein fusion product 1 [K02927]
* 100619355: ubiquitin [K02927]
* RPS27A (100032038): ribosomal protein S27a [K02977]
* CSNK2A1 (100011177): casein kinase 2 alpha 1 [K03097; EC 2.7.11.1]
* CSNK2A2 (100025237): casein kinase 2 alpha 2 [K03097; EC 2.7.11.1]
* CSNK2B (100025065): casein kinase 2 beta [K03115]
* TRAF2 (100017243): TNF receptor associated factor 2 [K03173; EC 2.3.2.27]
* EIF2S1 (100023094): eukaryotic translation initiation factor 2 subunit alpha [K03237]
* ATF4 (100012224): activating transcription factor 4 [K04374]
* MAPK9 (100028089): mitogen-activated protein kinase 9 [K04440; EC 2.7.11.24]
* MAPK10 (100618895): mitogen-activated protein kinase 10 [K04440; EC 2.7.11.24]
* JUN (100018774): Jun proto-oncogene, AP-1 transcription factor subunit [K04448]
* TP53 (497248): tumor protein p53 [K04451]
* SIAH1 (100016498): siah E3 ubiquitin protein ligase 1 [K04506; EC 2.3.2.27]
* PRKN (100032502): parkin RBR E3 ubiquitin protein ligase [K04556; EC 2.3.2.31]
* BCL2L1 (100010654): BCL2 like 1 [K04570]
* SMURF1 (100015651): SMAD specific E3 ubiquitin protein ligase 1 [K04678; EC 2.3.2.26]
* SMURF2 (100029596): SMAD specific E3 ubiquitin protein ligase 2 [K04678; EC 2.3.2.26]
* RELA (100030053): RELA proto-oncogene, NF-kB subunit [K04735]
* PINK1 (100027082): PTEN induced putative kinase 1 [K05688; EC 2.7.11.1]
* SRC (100029391): SRC proto-oncogene, non-receptor tyrosine kinase [K05704; EC 2.7.10.2]
* MFN2 (100013425): mitofusin 2 [K06030; EC 3.6.5.-]
* SAMM50 (100011151): SAMM50 sorting and assembly machinery component [K07277]
* KRAS (554186): KRAS proto-oncogene, GTPase [K07827]
* 100022523: GTPase NRas-like [K07828]
* NRAS (554197): neuroblastoma RAS viral oncogene homolog [K07828]
* RRAS (100030293): related RAS viral (r-ras) oncogene homolog [K07829]
* RRAS2 (100020614): related RAS viral (r-ras) oncogene homolog 2 [K07830]
* MRAS (100017121): muscle RAS oncogene homolog [K07831]
* RHOT1 (100022962): ras homolog family member T1 [K07870; EC 3.6.5.-]
* RHOT2 (100016893): ras homolog family member T2 [K07871; EC 3.6.5.-]
* RAB5A (100024447): RAB5A, member RAS oncogene family [K07887]
* RAB5B (100017251): RAB5B, member RAS oncogene family [K07888]
* RAB5C (100011633): RAB5C, member RAS oncogene family [K07889]
* RAB7A (100017336): RAB7A, member RAS oncogene family [K07897; EC 3.6.5.2]
* RAB7B (100014530): RAB7B, member RAS oncogene family [K07898]
* HIF1A (100027212): hypoxia inducible factor 1 alpha subunit [K08268]
* BECN1 (100010612): beclin 1 [K08334]
* 100010204: gamma-aminobutyric acid receptor-associated protein-like 1 [K08341]
* GABARAP (100016545): GABA type [K08341]
* GABARAPL1 (100019121): GABA type [K08341]
* GABARAPL2 (100029139): GABA type [K08341]
* UBC (100020549): ubiquitin C [K08770]
* 100021198: polyubiquitin-C [K08770]
* EIF2AK3 (100029557): eukaryotic translation initiation factor 2 alpha kinase 3 [K08860; EC 2.7.11.1]
* TFE3 (100019256): transcription factor binding to IGHM enhancer 3 [K09105]
* FOXO3 (100021705): forkhead box O3 [K09408]
* MITF (100020078): melanogenesis associated transcription factor [K09455]
* FKBP8 (100015290): FK506 binding protein 8 [K09574; EC 5.2.1.8]
* MAP1LC3B (100018370): microtubule associated protein 1 light chain 3 beta [K10435]
* MAP1LC3C (100027672): microtubule associated protein 1 light chain 3 gamma [K10435]
* MAP1LC3A (100028493): microtubule associated protein 1 light chain 3 alpha [K10435]
* HUWE1 (100010537): HECT, UBA and WWE domain containing 1, E3 ubiquitin protein ligase [K10592; EC 2.3.2.26]
* AMFR (100015225): autocrine motility factor receptor [K10636; EC 2.3.2.36]
* MARCHF5 (100024142): membrane associated ring-CH-type finger 5 [K10660; EC 2.3.2.27]
* TOMM40 (100016132): translocase of outer mitochondrial membrane 40 [K11518]
* TOMM40L (100032764): translocase of outer mitochondrial membrane 40 like [K11518]
* USP8 (100026038): ubiquitin specific peptidase 8 [K11839; EC 3.4.19.12]
* USP30 (100023987): ubiquitin specific peptidase 30 [K11851; EC 3.4.19.12]
* ARIH1 (100016251): ariadne RBR E3 ubiquitin protein ligase 1 [K11968; EC 2.3.2.31]
* NLRX1 (100031223): NLR family member X1 [K12653]
* VCP (100020775): valosin containing protein [K13525]
* SQSTM1 (100032104): sequestosome 1 [K14381]
* BNIP3 (100023861): BCL2 interacting protein 3 [K15464]
* BNIP3L (100010735): BCL2 interacting protein 3 like [K15465]
* BCL2L13 (100021860): BCL2 like 13 [K15485]
* TFEB (100030314): transcription factor EB [K15590]
* PGAM5 (100019293): PGAM family member 5, mitochondrial serine/threonine protein phosphatase [K15637; EC 3.1.3.16]
* MUL1 (100023555): mitochondrial E3 ubiquitin protein ligase 1 [K15688; EC 2.3.2.27]
* OPA1 (100013661): OPA1, mitochondrial dynamin like GTPase [K17079; EC 3.6.5.5]
* PHB2 (100016671): prohibitin 2 [K17081]
* E2F1 (100032280): E2F transcription factor 1 [K17454]
* TOMM70 (100013216): translocase of outer mitochondrial membrane 70 [K17768]
* TOMM20L (100021185): translocase of outer mitochondrial membrane 20 like [K17770]
* TOMM20 (100021351): translocase of outer mitochondrial membrane 20 [K17770]
* TOMM7 (103104056): translocase of outer mitochondrial membrane 7 [K17771]
* MTX1 (100022075): metaxin 1 [K17776]
* MTX2 (100026426): metaxin 2 [K17776]
* MTX3 (100032584): metaxin 3 [K17776]
* ATG9A (100010604): autophagy related 9A [K17907]
* ATG9B (100018064): autophagy related 9B [K17907]
* FIS1 (100016700): fission, mitochondrial 1 [K17969]
* AMBRA1 (100015431): activating molecule in BECN1-regulated autophagy protein 1-like [K17985]
* FUNDC1 (100016891): FUN14 domain containing 1 [K17986]
* NBR1 (100010140): NBR1, autophagy cargo receptor [K17987]
* TBC1D17 (100030140): TBC1 domain family member 17 [K19945]
* OPTN (100013948): optineurin [K19946]
* 100031903: optineurin [K19946]
* RABGEF1 (100009796): Rab5 GDP/GTP exchange factor [K20131]
* TBC1D15 (100016729): TBC1 domain family member 15 [K20168]
* 103094457: TBC1 domain family member 15 [K20168]
* MON1B (100018215): vacuolar fusion protein MON1 [K20195]
* MON1A (100021532): vacuolar fusion protein MON1 [K20195]
* USP15 (100012616): ubiquitin specific peptidase 15 [K21343; EC 3.4.19.12]
* TAX1BP1 (100009771): Tax1 binding protein 1 [K21347]
* 100011071: tax1-binding protein 1-like [K21347]
* CALCOCO2 (100619269): calcium binding and coiled-coil domain 2 [K21348]
* MFN1 (100013460): mitofusin 1 [K21356; EC 3.6.5.-]
* ULK1 (100028481): unc-51 like autophagy activating kinase 1 [K21357; EC 2.7.11.1]
* CITED2 (100026062): Cbp/p300-interacting transactivator 2 [K21361]
* CCZ1 (100027270): vacuolar fusion protein CCZ1, animal type [K27045]
